# Rsa1.0_01148.1_g00004.1 targets

Organism: Raphanus sativus
Source: PlantRegMap
Method: promoter motif matches that lie in conserved elements or pass the FunTFBS conservation filter

Targets with a functional binding site (FunTFBS) (313):
Rsa1.0_00005.1_g00061.1, Rsa1.0_00009.1_g00021.1, Rsa1.0_00012.1_g00035.1, Rsa1.0_00016.1_g00063.1, Rsa1.0_00016.1_g00122.1, Rsa1.0_00017.1_g00136.1, Rsa1.0_00019.1_g00066.1, Rsa1.0_00020.1_g00011.1, Rsa1.0_00021.1_g00023.1, Rsa1.0_00024.1_g00021.1, Rsa1.0_00024.1_g00022.1, Rsa1.0_00024.1_g00023.1, Rsa1.0_00026.1_g00011.1, Rsa1.0_00029.1_g00026.1, Rsa1.0_00032.1_g00006.1, Rsa1.0_00036.1_g00001.1, Rsa1.0_00037.1_g00011.1, Rsa1.0_00043.1_g00034.1, Rsa1.0_00047.1_g00018.1, Rsa1.0_00048.1_g00007.1, Rsa1.0_00050.1_g00007.1, Rsa1.0_00050.1_g00011.1, Rsa1.0_00055.1_g00012.1, Rsa1.0_00058.1_g00028.1, Rsa1.0_00065.1_g00033.1,
Rsa1.0_00065.1_g00034.1, Rsa1.0_00066.1_g00035.1, Rsa1.0_00069.1_g00039.1, Rsa1.0_00069.1_g00040.1, Rsa1.0_00071.1_g00003.1, Rsa1.0_00079.1_g00032.1, Rsa1.0_00080.1_g00001.1, Rsa1.0_00087.1_g00055.1, Rsa1.0_00098.1_g00023.1, Rsa1.0_00101.1_g00034.1, Rsa1.0_00104.1_g00043.1, Rsa1.0_00104.1_g00044.1, Rsa1.0_00107.1_g00004.1, Rsa1.0_00107.1_g00059.1, Rsa1.0_00107.1_g00060.1, Rsa1.0_00108.1_g00052.1, Rsa1.0_00112.1_g00006.1, Rsa1.0_00117.1_g00013.1, Rsa1.0_00122.1_g00008.1, Rsa1.0_00123.1_g00052.1, Rsa1.0_00128.1_g00053.1, Rsa1.0_00131.1_g00025.1, Rsa1.0_00131.1_g00056.1, Rsa1.0_00131.1_g00057.1, Rsa1.0_00139.1_g00012.1,
Rsa1.0_00139.1_g00045.1, Rsa1.0_00175.1_g00010.1, Rsa1.0_00179.1_g00011.1, Rsa1.0_00179.1_g00012.1, Rsa1.0_00181.1_g00008.1, Rsa1.0_00183.1_g00018.1, Rsa1.0_00190.1_g00044.1, Rsa1.0_00190.1_g00045.1, Rsa1.0_00191.1_g00023.1, Rsa1.0_00192.1_g00041.1, Rsa1.0_00196.1_g00008.1, Rsa1.0_00196.1_g00009.1, Rsa1.0_00198.1_g00038.1, Rsa1.0_00198.1_g00039.1, Rsa1.0_00201.1_g00039.1, Rsa1.0_00203.1_g00021.1, Rsa1.0_00204.1_g00018.1, Rsa1.0_00246.1_g00004.1, Rsa1.0_00250.1_g00025.1, Rsa1.0_00265.1_g00021.1, Rsa1.0_00265.1_g00024.1, Rsa1.0_00271.1_g00021.1, Rsa1.0_00273.1_g00036.1, Rsa1.0_00278.1_g00029.1, Rsa1.0_00278.1_g00030.1,
Rsa1.0_00285.1_g00019.1, Rsa1.0_00288.1_g00021.1, Rsa1.0_00294.1_g00019.1, Rsa1.0_00319.1_g00003.1, Rsa1.0_00333.1_g00018.1, Rsa1.0_00336.1_g00009.1, Rsa1.0_00336.1_g00023.1, Rsa1.0_00339.1_g00001.1, Rsa1.0_00339.1_g00002.1, Rsa1.0_00339.1_g00003.1, Rsa1.0_00339.1_g00006.1, Rsa1.0_00339.1_g00007.1, Rsa1.0_00341.1_g00011.1, Rsa1.0_00347.1_g00018.1, Rsa1.0_00354.1_g00012.1, Rsa1.0_00363.1_g00011.1, Rsa1.0_00370.1_g00015.1, Rsa1.0_00394.1_g00025.1, Rsa1.0_00394.1_g00026.1, Rsa1.0_00397.1_g00013.1, Rsa1.0_00401.1_g00006.1, Rsa1.0_00402.1_g00004.1, Rsa1.0_00409.1_g00007.1, Rsa1.0_00416.1_g00021.1, Rsa1.0_00416.1_g00022.1,
Rsa1.0_00424.1_g00012.1, Rsa1.0_00450.1_g00003.1, Rsa1.0_00457.1_g00037.1, Rsa1.0_00459.1_g00010.1, Rsa1.0_00468.1_g00002.1, Rsa1.0_00476.1_g00011.1, Rsa1.0_00484.1_g00009.1, Rsa1.0_00496.1_g00003.1, Rsa1.0_00497.1_g00012.1, Rsa1.0_00501.1_g00005.1, Rsa1.0_00513.1_g00011.1, Rsa1.0_00514.1_g00001.1, Rsa1.0_00518.1_g00014.1, Rsa1.0_00523.1_g00004.1, Rsa1.0_00523.1_g00005.1, Rsa1.0_00525.1_g00017.1, Rsa1.0_00541.1_g00013.1, Rsa1.0_00546.1_g00002.1, Rsa1.0_00546.1_g00003.1, Rsa1.0_00552.1_g00023.1, Rsa1.0_00553.1_g00009.1, Rsa1.0_00568.1_g00016.1, Rsa1.0_00589.1_g00024.1, Rsa1.0_00608.1_g00017.1, Rsa1.0_00620.1_g00014.1,
Rsa1.0_00621.1_g00014.1, Rsa1.0_00627.1_g00004.1, Rsa1.0_00627.1_g00005.1, Rsa1.0_00632.1_g00025.1, Rsa1.0_00635.1_g00006.1, Rsa1.0_00642.1_g00017.1, Rsa1.0_00642.1_g00018.1, Rsa1.0_00657.1_g00012.1, Rsa1.0_00657.1_g00013.1, Rsa1.0_00670.1_g00007.1, Rsa1.0_00671.1_g00014.1, Rsa1.0_00673.1_g00006.1, Rsa1.0_00677.1_g00005.1, Rsa1.0_00677.1_g00006.1, Rsa1.0_00678.1_g00014.1, Rsa1.0_00682.1_g00005.1, Rsa1.0_00682.1_g00006.1, Rsa1.0_00690.1_g00002.1, Rsa1.0_00749.1_g00001.1, Rsa1.0_00778.1_g00011.1, Rsa1.0_00778.1_g00013.1, Rsa1.0_00800.1_g00003.1, Rsa1.0_00800.1_g00004.1, Rsa1.0_00825.1_g00004.1, Rsa1.0_00825.1_g00005.1,
Rsa1.0_00828.1_g00002.1, Rsa1.0_00846.1_g00003.1, Rsa1.0_00847.1_g00001.1, Rsa1.0_00878.1_g00019.1, Rsa1.0_00884.1_g00004.1, Rsa1.0_00907.1_g00001.1, Rsa1.0_00911.1_g00004.1, Rsa1.0_00911.1_g00006.1, Rsa1.0_00915.1_g00022.1, Rsa1.0_00991.1_g00001.1, Rsa1.0_01023.1_g00001.1, Rsa1.0_01029.1_g00003.1, Rsa1.0_01043.1_g00004.1, Rsa1.0_01075.1_g00005.1, Rsa1.0_01081.1_g00002.1, Rsa1.0_01081.1_g00024.1, Rsa1.0_01082.1_g00005.1, Rsa1.0_01130.1_g00004.1, Rsa1.0_01138.1_g00001.1, Rsa1.0_01143.1_g00007.1, Rsa1.0_01148.1_g00008.1, Rsa1.0_01211.1_g00005.1, Rsa1.0_01221.1_g00004.1, Rsa1.0_01221.1_g00005.1, Rsa1.0_01276.1_g00003.1,
Rsa1.0_01308.1_g00008.1, Rsa1.0_01308.1_g00009.1, Rsa1.0_01322.1_g00007.1, Rsa1.0_01360.1_g00011.1, Rsa1.0_01363.1_g00006.1, Rsa1.0_01387.1_g00004.1, Rsa1.0_01406.1_g00002.1, Rsa1.0_01433.1_g00009.1, Rsa1.0_01524.1_g00005.1, Rsa1.0_01524.1_g00006.1, Rsa1.0_01536.1_g00006.1, Rsa1.0_01559.1_g00010.1, Rsa1.0_01559.1_g00011.1, Rsa1.0_01560.1_g00003.1, Rsa1.0_01587.1_g00002.1, Rsa1.0_01600.1_g00003.1, Rsa1.0_01606.1_g00004.1, Rsa1.0_01639.1_g00004.1, Rsa1.0_01641.1_g00011.1, Rsa1.0_01651.1_g00001.1, Rsa1.0_01651.1_g00007.1, Rsa1.0_01682.1_g00011.1, Rsa1.0_01691.1_g00002.1, Rsa1.0_01719.1_g00001.1, Rsa1.0_01778.1_g00009.1,
Rsa1.0_01879.1_g00003.1, Rsa1.0_01895.1_g00004.1, Rsa1.0_01895.1_g00006.1, Rsa1.0_01896.1_g00001.1, Rsa1.0_01920.1_g00004.1, Rsa1.0_01931.1_g00004.1, Rsa1.0_01943.1_g00003.1, Rsa1.0_01975.1_g00011.1, Rsa1.0_01998.1_g00004.1, Rsa1.0_02000.1_g00004.1, Rsa1.0_02000.1_g00005.1, Rsa1.0_02036.1_g00003.1, Rsa1.0_02043.1_g00006.1, Rsa1.0_02047.1_g00008.1, Rsa1.0_02068.1_g00003.1, Rsa1.0_02071.1_g00004.1, Rsa1.0_02244.1_g00004.1, Rsa1.0_02266.1_g00008.1, Rsa1.0_02302.1_g00002.1, Rsa1.0_02313.1_g00001.1, Rsa1.0_02365.1_g00006.1, Rsa1.0_02369.1_g00003.1, Rsa1.0_02406.1_g00005.1, Rsa1.0_02407.1_g00004.1, Rsa1.0_02428.1_g00002.1,
Rsa1.0_02431.1_g00002.1, Rsa1.0_02499.1_g00008.1, Rsa1.0_02499.1_g00009.1, Rsa1.0_02505.1_g00006.1, Rsa1.0_02505.1_g00007.1, Rsa1.0_02505.1_g00010.1, Rsa1.0_02506.1_g00003.1, Rsa1.0_02521.1_g00002.1, Rsa1.0_02521.1_g00003.1, Rsa1.0_02544.1_g00008.1, Rsa1.0_02598.1_g00001.1, Rsa1.0_02601.1_g00001.1, Rsa1.0_02730.1_g00001.1, Rsa1.0_02834.1_g00004.1, Rsa1.0_02846.1_g00004.1, Rsa1.0_02861.1_g00007.1, Rsa1.0_02868.1_g00002.1, Rsa1.0_02871.1_g00003.1, Rsa1.0_02916.1_g00003.1, Rsa1.0_02922.1_g00006.1, Rsa1.0_02931.1_g00004.1, Rsa1.0_02937.1_g00007.1, Rsa1.0_02939.1_g00005.1, Rsa1.0_02943.1_g00002.1, Rsa1.0_03057.1_g00003.1,
Rsa1.0_03057.1_g00004.1, Rsa1.0_03101.1_g00002.1, Rsa1.0_03105.1_g00002.1, Rsa1.0_03113.1_g00003.1, Rsa1.0_03234.1_g00003.1, Rsa1.0_03234.1_g00004.1, Rsa1.0_03271.1_g00003.1, Rsa1.0_03277.1_g00001.1, Rsa1.0_03292.1_g00002.1, Rsa1.0_03307.1_g00004.1, Rsa1.0_03307.1_g00005.1, Rsa1.0_03307.1_g00006.1, Rsa1.0_03337.1_g00004.1, Rsa1.0_03354.1_g00003.1, Rsa1.0_03354.1_g00004.1, Rsa1.0_03381.1_g00004.1, Rsa1.0_03381.1_g00005.1, Rsa1.0_03460.1_g00001.1, Rsa1.0_03494.1_g00001.1, Rsa1.0_03524.1_g00004.1, Rsa1.0_03524.1_g00005.1, Rsa1.0_03534.1_g00001.1, Rsa1.0_03588.1_g00003.1, Rsa1.0_03592.1_g00002.1, Rsa1.0_03681.1_g00003.1,
Rsa1.0_03775.1_g00001.1, Rsa1.0_03786.1_g00003.1, Rsa1.0_03794.1_g00002.1, Rsa1.0_03842.1_g00003.1, Rsa1.0_04045.1_g00003.1, Rsa1.0_04079.1_g00001.1, Rsa1.0_04085.1_g00003.1, Rsa1.0_04085.1_g00004.1, Rsa1.0_04238.1_g00001.1, Rsa1.0_04293.1_g00002.1, Rsa1.0_04560.1_g00002.1, Rsa1.0_04593.1_g00002.1, Rsa1.0_04662.1_g00004.1, Rsa1.0_04744.1_g00001.1, Rsa1.0_04851.1_g00001.1, Rsa1.0_04968.1_g00002.1, Rsa1.0_05007.1_g00002.1, Rsa1.0_05043.1_g00002.1, Rsa1.0_05070.1_g00001.1, Rsa1.0_05354.1_g00005.1, Rsa1.0_05418.1_g00001.1, Rsa1.0_05501.1_g00002.1, Rsa1.0_05599.1_g00007.1, Rsa1.0_05653.1_g00001.1, Rsa1.0_05748.1_g00001.1,
Rsa1.0_05800.1_g00004.1, Rsa1.0_05823.1_g00003.1, Rsa1.0_05823.1_g00004.1, Rsa1.0_05974.1_g00002.1, Rsa1.0_06271.1_g00001.1, Rsa1.0_06370.1_g00001.1, Rsa1.0_06455.1_g00001.1, Rsa1.0_06455.1_g00002.1, Rsa1.0_06599.1_g00001.1, Rsa1.0_06784.1_g00001.1, Rsa1.0_06797.1_g00001.1, Rsa1.0_07002.1_g00002.1, Rsa1.0_07996.1_g00002.1

Targets with a motif in a conserved element (959):
Rsa1.0_00622.1_g00003.1 Rsa1.0_02034.1_g00006.1 Rsa1.0_00123.1_g00042.1 Rsa1.0_00121.1_g00023.1 Rsa1.0_04295.1_g00002.1 Rsa1.0_00896.1_g00007.1 Rsa1.0_00767.1_g00011.1 Rsa1.0_00354.1_g00006.1 Rsa1.0_00082.1_g00034.1 Rsa1.0_00504.1_g00007.1 Rsa1.0_01182.1_g00002.1 Rsa1.0_00628.1_g00003.1 Rsa1.0_00632.1_g00026.1 Rsa1.0_01521.1_g00016.1 Rsa1.0_02196.1_g00005.1 Rsa1.0_01949.1_g00001.1 Rsa1.0_02872.1_g00004.1 Rsa1.0_02696.1_g00002.1 Rsa1.0_00035.1_g00015.1 Rsa1.0_01452.1_g00010.1 Rsa1.0_00351.1_g00025.1 Rsa1.0_06019.1_g00001.1 Rsa1.0_00320.1_g00006.1 Rsa1.0_00329.1_g00007.1 Rsa1.0_02128.1_g00007.1
Rsa1.0_01390.1_g00004.1 Rsa1.0_00176.1_g00025.1 Rsa1.0_00073.1_g00027.1 Rsa1.0_00301.1_g00026.1 Rsa1.0_00054.1_g00005.1 Rsa1.0_00047.1_g00032.1 Rsa1.0_00596.1_g00007.1 Rsa1.0_01677.1_g00001.1 Rsa1.0_00178.1_g00009.1 Rsa1.0_02346.1_g00004.1 Rsa1.0_02700.1_g00003.1 Rsa1.0_00093.1_g00041.1 Rsa1.0_01926.1_g00003.1 Rsa1.0_00016.1_g00025.1 Rsa1.0_05804.1_g00003.1 Rsa1.0_02028.1_g00007.1 Rsa1.0_00052.1_g00017.1 Rsa1.0_00214.1_g00008.1 Rsa1.0_00826.1_g00014.1 Rsa1.0_01957.1_g00007.1 Rsa1.0_00165.1_g00006.1 Rsa1.0_00531.1_g00010.1 Rsa1.0_00123.1_g00056.1 Rsa1.0_01043.1_g00003.1 Rsa1.0_00001.1_g00022.1
Rsa1.0_00066.1_g00011.1 Rsa1.0_01112.1_g00002.1 Rsa1.0_06566.1_g00003.1 Rsa1.0_02786.1_g00003.1 Rsa1.0_00576.1_g00001.1 Rsa1.0_01541.1_g00001.1 Rsa1.0_02777.1_g00005.1 Rsa1.0_00877.1_g00005.1 Rsa1.0_01357.1_g00009.1 Rsa1.0_04385.1_g00001.1 Rsa1.0_03448.1_g00006.1 Rsa1.0_04444.1_g00002.1 Rsa1.0_01522.1_g00010.1 Rsa1.0_02053.1_g00007.1 Rsa1.0_00576.1_g00013.1 Rsa1.0_00507.1_g00009.1 Rsa1.0_04561.1_g00001.1 Rsa1.0_00904.1_g00002.1 Rsa1.0_04859.1_g00001.1 Rsa1.0_00960.1_g00003.1 Rsa1.0_01478.1_g00001.1 Rsa1.0_00460.1_g00007.1 Rsa1.0_01519.1_g00009.1 Rsa1.0_06887.1_g00001.1 Rsa1.0_00604.1_g00010.1
Rsa1.0_01529.1_g00006.1 Rsa1.0_05739.1_g00001.1 Rsa1.0_00055.1_g00007.1 Rsa1.0_02592.1_g00001.1 Rsa1.0_00092.1_g00064.1 Rsa1.0_00144.1_g00002.1 Rsa1.0_03976.1_g00002.1 Rsa1.0_00281.1_g00017.1 Rsa1.0_00030.1_g00043.1 Rsa1.0_00873.1_g00003.1 Rsa1.0_00070.1_g00021.1 Rsa1.0_00545.1_g00010.1 Rsa1.0_00481.1_g00010.1 Rsa1.0_00383.1_g00013.1 Rsa1.0_04310.1_g00004.1 Rsa1.0_00194.1_g00003.1 Rsa1.0_00469.1_g00010.1 Rsa1.0_04399.1_g00003.1 Rsa1.0_00796.1_g00009.1 Rsa1.0_00104.1_g00036.1 Rsa1.0_00484.1_g00017.1 Rsa1.0_02008.1_g00008.1 Rsa1.0_00538.1_g00017.1 Rsa1.0_04065.1_g00005.1 Rsa1.0_06168.1_g00001.1
Rsa1.0_02896.1_g00005.1 Rsa1.0_00064.1_g00052.1 Rsa1.0_00037.1_g00032.1 Rsa1.0_00556.1_g00012.1 Rsa1.0_00006.1_g00044.1 Rsa1.0_00291.1_g00013.1 Rsa1.0_01643.1_g00008.1 Rsa1.0_00507.1_g00008.1 Rsa1.0_05700.1_g00001.1 Rsa1.0_01118.1_g00003.1 Rsa1.0_03790.1_g00002.1 Rsa1.0_01440.1_g00009.1 Rsa1.0_02643.1_g00001.1 Rsa1.0_01720.1_g00005.1 Rsa1.0_00341.1_g00048.1 Rsa1.0_01234.1_g00009.1 Rsa1.0_00092.1_g00008.1 Rsa1.0_00396.1_g00004.1 Rsa1.0_01719.1_g00002.1 Rsa1.0_00658.1_g00004.1 Rsa1.0_01086.1_g00005.1 Rsa1.0_00301.1_g00023.1 Rsa1.0_00646.1_g00004.1 Rsa1.0_00019.1_g00014.1 Rsa1.0_00772.1_g00008.1
Rsa1.0_02043.1_g00009.1 Rsa1.0_03701.1_g00001.1 Rsa1.0_00620.1_g00002.1 Rsa1.0_00083.1_g00024.1 Rsa1.0_06303.1_g00004.1 Rsa1.0_02700.1_g00002.1 Rsa1.0_04973.1_g00003.1 Rsa1.0_00524.1_g00009.1 Rsa1.0_00235.1_g00020.1 Rsa1.0_05442.1_g00001.1 Rsa1.0_00190.1_g00003.1 Rsa1.0_01749.1_g00003.1 Rsa1.0_01966.1_g00009.1 Rsa1.0_00978.1_g00005.1 Rsa1.0_00263.1_g00020.1 Rsa1.0_03962.1_g00002.1 Rsa1.0_00898.1_g00013.1 Rsa1.0_06021.1_g00002.1 Rsa1.0_01987.1_g00007.1 Rsa1.0_02737.1_g00003.1 Rsa1.0_04369.1_g00004.1 Rsa1.0_00414.1_g00025.1 Rsa1.0_00087.1_g00026.1 Rsa1.0_00071.1_g00021.1 Rsa1.0_00096.1_g00034.1
Rsa1.0_00078.1_g00035.1 Rsa1.0_00422.1_g00008.1 Rsa1.0_01964.1_g00001.1 Rsa1.0_00706.1_g00015.1 Rsa1.0_00087.1_g00060.1 Rsa1.0_01798.1_g00004.1 Rsa1.0_00218.1_g00034.1 Rsa1.0_06710.1_g00001.1 Rsa1.0_00165.1_g00007.1 Rsa1.0_03984.1_g00003.1 Rsa1.0_00294.1_g00008.1 Rsa1.0_02561.1_g00006.1 Rsa1.0_00230.1_g00017.1 Rsa1.0_00336.1_g00018.1 Rsa1.0_01696.1_g00016.1 Rsa1.0_01488.1_g00009.1 Rsa1.0_01719.1_g00004.1 Rsa1.0_06537.1_g00001.1 Rsa1.0_00008.1_g00077.1 Rsa1.0_00197.1_g00025.1 Rsa1.0_05130.1_g00006.1 Rsa1.0_00468.1_g00001.1 Rsa1.0_00025.1_g00030.1 Rsa1.0_05199.1_g00001.1 Rsa1.0_03572.1_g00005.1
Rsa1.0_00697.1_g00005.1 Rsa1.0_03774.1_g00004.1 Rsa1.0_00522.1_g00019.1 Rsa1.0_00137.1_g00017.1 Rsa1.0_00543.1_g00014.1 Rsa1.0_00726.1_g00003.1 Rsa1.0_00100.1_g00036.1 Rsa1.0_00948.1_g00007.1 Rsa1.0_02213.1_g00004.1 Rsa1.0_06699.1_g00001.1 Rsa1.0_00773.1_g00003.1 Rsa1.0_00065.1_g00011.1 Rsa1.0_00611.1_g00004.1 Rsa1.0_00231.1_g00007.1 Rsa1.0_02666.1_g00005.1 Rsa1.0_00526.1_g00011.1 Rsa1.0_00397.1_g00008.1 Rsa1.0_00036.1_g00037.1 Rsa1.0_01434.1_g00007.1 Rsa1.0_04714.1_g00001.1 Rsa1.0_00868.1_g00008.1 Rsa1.0_04027.1_g00003.1 Rsa1.0_01331.1_g00003.1 Rsa1.0_00816.1_g00037.1 Rsa1.0_02295.1_g00005.1
Rsa1.0_02652.1_g00001.1 Rsa1.0_02506.1_g00006.1 Rsa1.0_00006.1_g00043.1 Rsa1.0_00027.1_g00029.1 Rsa1.0_00065.1_g00073.1 Rsa1.0_02493.1_g00005.1 Rsa1.0_00230.1_g00001.1 Rsa1.0_05661.1_g00004.1 Rsa1.0_01411.1_g00004.1 Rsa1.0_00088.1_g00030.1 Rsa1.0_02922.1_g00001.1 Rsa1.0_00577.1_g00024.1 Rsa1.0_00977.1_g00013.1 Rsa1.0_00798.1_g00009.1 Rsa1.0_06940.1_g00002.1 Rsa1.0_04249.1_g00003.1 Rsa1.0_00071.1_g00015.1 Rsa1.0_00580.1_g00009.1 Rsa1.0_02244.1_g00001.1 Rsa1.0_00067.1_g00029.1 Rsa1.0_00251.1_g00047.1 Rsa1.0_05669.1_g00001.1 Rsa1.0_01478.1_g00002.1 Rsa1.0_00916.1_g00006.1 Rsa1.0_00085.1_g00009.1
Rsa1.0_00006.1_g00054.1 Rsa1.0_04142.1_g00006.1 Rsa1.0_00210.1_g00006.1 Rsa1.0_01960.1_g00004.1 Rsa1.0_00084.1_g00006.1 Rsa1.0_00688.1_g00009.1 Rsa1.0_00543.1_g00013.1 Rsa1.0_03050.1_g00003.1 Rsa1.0_02913.1_g00004.1 Rsa1.0_01521.1_g00015.1 Rsa1.0_00505.1_g00010.1 Rsa1.0_01938.1_g00001.1 Rsa1.0_00156.1_g00028.1 Rsa1.0_01281.1_g00003.1 Rsa1.0_00007.1_g00010.1 Rsa1.0_04405.1_g00002.1 Rsa1.0_00920.1_g00017.1 Rsa1.0_00055.1_g00031.1 Rsa1.0_01149.1_g00013.1 Rsa1.0_01651.1_g00005.1 Rsa1.0_00284.1_g00004.1 Rsa1.0_00016.1_g00060.1 Rsa1.0_01044.1_g00005.1 Rsa1.0_03155.1_g00002.1 Rsa1.0_02820.1_g00001.1
Rsa1.0_00178.1_g00011.1 Rsa1.0_00123.1_g00063.1 Rsa1.0_02811.1_g00008.1 Rsa1.0_01969.1_g00006.1 Rsa1.0_00653.1_g00011.1 Rsa1.0_02991.1_g00004.1 Rsa1.0_03181.1_g00001.1 Rsa1.0_00604.1_g00009.1 Rsa1.0_00028.1_g00019.1 Rsa1.0_01602.1_g00008.1 Rsa1.0_02910.1_g00005.1 Rsa1.0_02220.1_g00003.1 Rsa1.0_00066.1_g00012.1 Rsa1.0_01422.1_g00009.1 Rsa1.0_04022.1_g00001.1 Rsa1.0_02027.1_g00003.1 Rsa1.0_04573.1_g00004.1 Rsa1.0_00541.1_g00006.1 Rsa1.0_00838.1_g00008.1 Rsa1.0_00933.1_g00004.1 Rsa1.0_03984.1_g00002.1 Rsa1.0_04057.1_g00003.1 Rsa1.0_01958.1_g00012.1 Rsa1.0_00578.1_g00005.1 Rsa1.0_00079.1_g00018.1
Rsa1.0_00766.1_g00007.1 Rsa1.0_00179.1_g00026.1 Rsa1.0_00301.1_g00056.1 Rsa1.0_00401.1_g00003.1 Rsa1.0_00186.1_g00007.1 Rsa1.0_00966.1_g00008.1 Rsa1.0_00055.1_g00006.1 Rsa1.0_00020.1_g00012.1 Rsa1.0_05700.1_g00002.1 Rsa1.0_00172.1_g00013.1 Rsa1.0_00359.1_g00003.1 Rsa1.0_00458.1_g00012.1 Rsa1.0_00104.1_g00017.1 Rsa1.0_01023.1_g00014.1 Rsa1.0_01313.1_g00002.1 Rsa1.0_00732.1_g00014.1 Rsa1.0_00345.1_g00003.1 Rsa1.0_00575.1_g00006.1 Rsa1.0_00842.1_g00007.1 Rsa1.0_00931.1_g00004.1 Rsa1.0_00087.1_g00025.1 Rsa1.0_01419.1_g00007.1 Rsa1.0_00037.1_g00019.1 Rsa1.0_01844.1_g00004.1 Rsa1.0_00940.1_g00002.1
Rsa1.0_00198.1_g00012.1 Rsa1.0_02492.1_g00003.1 Rsa1.0_05517.1_g00002.1 Rsa1.0_01701.1_g00009.1 Rsa1.0_01925.1_g00003.1 Rsa1.0_01422.1_g00004.1 Rsa1.0_03107.1_g00005.1 Rsa1.0_00237.1_g00002.1 Rsa1.0_02259.1_g00006.1 Rsa1.0_01500.1_g00002.1 Rsa1.0_06509.1_g00001.1 Rsa1.0_00055.1_g00067.1 Rsa1.0_00062.1_g00041.1 Rsa1.0_04652.1_g00004.1 Rsa1.0_02648.1_g00008.1 Rsa1.0_00436.1_g00001.1 Rsa1.0_03890.1_g00007.1 Rsa1.0_00116.1_g00020.1 Rsa1.0_00123.1_g00057.1 Rsa1.0_00294.1_g00017.1 Rsa1.0_06439.1_g00002.1 Rsa1.0_02220.1_g00006.1 Rsa1.0_00158.1_g00017.1 Rsa1.0_00124.1_g00003.1 Rsa1.0_03290.1_g00008.1
Rsa1.0_03378.1_g00001.1 Rsa1.0_01966.1_g00008.1 Rsa1.0_00617.1_g00010.1 Rsa1.0_00096.1_g00035.1 Rsa1.0_00065.1_g00028.1 Rsa1.0_00273.1_g00007.1 Rsa1.0_00087.1_g00027.1 Rsa1.0_00524.1_g00022.1 Rsa1.0_01602.1_g00007.1 Rsa1.0_00204.1_g00013.1 Rsa1.0_00284.1_g00015.1 Rsa1.0_04249.1_g00002.1 Rsa1.0_00067.1_g00017.1 Rsa1.0_00071.1_g00025.1 Rsa1.0_00758.1_g00005.1 Rsa1.0_01976.1_g00008.1 Rsa1.0_01017.1_g00005.1 Rsa1.0_00197.1_g00007.1 Rsa1.0_00734.1_g00010.1 Rsa1.0_01077.1_g00013.1 Rsa1.0_02407.1_g00005.1 Rsa1.0_00425.1_g00008.1 Rsa1.0_02821.1_g00001.1 Rsa1.0_02316.1_g00003.1 Rsa1.0_04266.1_g00002.1
Rsa1.0_00108.1_g00078.1 Rsa1.0_00882.1_g00004.1 Rsa1.0_00853.1_g00001.1 Rsa1.0_00047.1_g00027.1 Rsa1.0_00008.1_g00024.1 Rsa1.0_00005.1_g00023.1 Rsa1.0_01434.1_g00012.1 Rsa1.0_00171.1_g00018.1 Rsa1.0_01361.1_g00004.1 Rsa1.0_01396.1_g00003.1 Rsa1.0_01126.1_g00002.1 Rsa1.0_01186.1_g00004.1 Rsa1.0_00340.1_g00025.1 Rsa1.0_00313.1_g00003.1 Rsa1.0_00910.1_g00008.1 Rsa1.0_06386.1_g00001.1 Rsa1.0_00096.1_g00014.1 Rsa1.0_04786.1_g00002.1 Rsa1.0_02896.1_g00004.1 Rsa1.0_00131.1_g00045.1 Rsa1.0_00282.1_g00019.1 Rsa1.0_00394.1_g00018.1 Rsa1.0_00221.1_g00009.1 Rsa1.0_00087.1_g00104.1 Rsa1.0_00722.1_g00017.1
Rsa1.0_02584.1_g00004.1 Rsa1.0_00876.1_g00007.1 Rsa1.0_01449.1_g00007.1 Rsa1.0_01440.1_g00011.1 Rsa1.0_00810.1_g00003.1 Rsa1.0_04279.1_g00001.1 Rsa1.0_00207.1_g00010.1 Rsa1.0_00708.1_g00004.1 Rsa1.0_05230.1_g00001.1 Rsa1.0_00110.1_g00024.1 Rsa1.0_01513.1_g00003.1 Rsa1.0_00115.1_g00010.1 Rsa1.0_06389.1_g00001.1 Rsa1.0_02085.1_g00002.1 Rsa1.0_03992.1_g00004.1 Rsa1.0_05081.1_g00002.1 Rsa1.0_01296.1_g00011.1 Rsa1.0_01441.1_g00005.1 Rsa1.0_00016.1_g00077.1 Rsa1.0_01234.1_g00008.1 Rsa1.0_01292.1_g00009.1 Rsa1.0_00198.1_g00027.1 Rsa1.0_00172.1_g00011.1 Rsa1.0_00869.1_g00009.1 Rsa1.0_00226.1_g00009.1
Rsa1.0_02923.1_g00005.1 Rsa1.0_01735.1_g00002.1 Rsa1.0_00156.1_g00008.1 Rsa1.0_00031.1_g00036.1 Rsa1.0_00580.1_g00017.1 Rsa1.0_00134.1_g00038.1 Rsa1.0_00427.1_g00003.1 Rsa1.0_00058.1_g00023.1 Rsa1.0_00017.1_g00084.1 Rsa1.0_01397.1_g00014.1 Rsa1.0_00601.1_g00007.1 Rsa1.0_00451.1_g00031.1 Rsa1.0_01722.1_g00006.1 Rsa1.0_01838.1_g00007.1 Rsa1.0_00654.1_g00007.1 Rsa1.0_00876.1_g00008.1 Rsa1.0_00015.1_g00056.1 Rsa1.0_00031.1_g00021.1 Rsa1.0_01661.1_g00004.1 Rsa1.0_00198.1_g00028.1 Rsa1.0_00121.1_g00022.1 Rsa1.0_00122.1_g00010.1 Rsa1.0_04944.1_g00001.1 Rsa1.0_01724.1_g00002.1 Rsa1.0_01541.1_g00008.1
Rsa1.0_00142.1_g00021.1 Rsa1.0_00015.1_g00021.1 Rsa1.0_00556.1_g00013.1 Rsa1.0_02588.1_g00009.1 Rsa1.0_03714.1_g00004.1 Rsa1.0_02365.1_g00002.1 Rsa1.0_00008.1_g00033.1 Rsa1.0_00191.1_g00006.1 Rsa1.0_00694.1_g00014.1 Rsa1.0_00384.1_g00018.1 Rsa1.0_01677.1_g00002.1 Rsa1.0_00577.1_g00025.1 Rsa1.0_03664.1_g00003.1 Rsa1.0_01352.1_g00004.1 Rsa1.0_01933.1_g00001.1 Rsa1.0_00194.1_g00023.1 Rsa1.0_00128.1_g00010.1 Rsa1.0_00283.1_g00005.1 Rsa1.0_01591.1_g00015.1 Rsa1.0_02314.1_g00005.1 Rsa1.0_01046.1_g00011.1 Rsa1.0_00920.1_g00012.1 Rsa1.0_00681.1_g00009.1 Rsa1.0_00008.1_g00023.1 Rsa1.0_02148.1_g00005.1
Rsa1.0_03818.1_g00002.1 Rsa1.0_00925.1_g00007.1 Rsa1.0_02564.1_g00005.1 Rsa1.0_01119.1_g00002.1 Rsa1.0_04242.1_g00002.1 Rsa1.0_04894.1_g00003.1 Rsa1.0_01183.1_g00005.1 Rsa1.0_00056.1_g00009.1 Rsa1.0_00016.1_g00089.1 Rsa1.0_00826.1_g00015.1 Rsa1.0_00178.1_g00012.1 Rsa1.0_06690.1_g00001.1 Rsa1.0_00009.1_g00015.1 Rsa1.0_04010.1_g00001.1 Rsa1.0_00320.1_g00017.1 Rsa1.0_00152.1_g00021.1 Rsa1.0_00080.1_g00010.1 Rsa1.0_02911.1_g00007.1 Rsa1.0_02272.1_g00004.1 Rsa1.0_00883.1_g00014.1 Rsa1.0_00959.1_g00014.1 Rsa1.0_00078.1_g00014.1 Rsa1.0_02199.1_g00004.1 Rsa1.0_02319.1_g00006.1 Rsa1.0_00699.1_g00001.1
Rsa1.0_01244.1_g00005.1 Rsa1.0_00273.1_g00009.1 Rsa1.0_01022.1_g00009.1 Rsa1.0_05367.1_g00003.1 Rsa1.0_02423.1_g00002.1 Rsa1.0_00550.1_g00014.1 Rsa1.0_01979.1_g00008.1 Rsa1.0_00010.1_g00008.1 Rsa1.0_00354.1_g00011.1 Rsa1.0_04776.1_g00003.1 Rsa1.0_02324.1_g00003.1 Rsa1.0_01463.1_g00003.1 Rsa1.0_02116.1_g00003.1 Rsa1.0_01626.1_g00005.1 Rsa1.0_03425.1_g00002.1 Rsa1.0_01992.1_g00005.1 Rsa1.0_05661.1_g00003.1 Rsa1.0_00071.1_g00028.1 Rsa1.0_01218.1_g00003.1 Rsa1.0_00027.1_g00024.1 Rsa1.0_02516.1_g00001.1 Rsa1.0_05410.1_g00002.1 Rsa1.0_01369.1_g00002.1 Rsa1.0_01730.1_g00006.1 Rsa1.0_00056.1_g00066.1
Rsa1.0_03521.1_g00008.1 Rsa1.0_00626.1_g00003.1 Rsa1.0_00629.1_g00011.1 Rsa1.0_02064.1_g00006.1 Rsa1.0_03019.1_g00004.1 Rsa1.0_00363.1_g00002.1 Rsa1.0_01925.1_g00005.1 Rsa1.0_02905.1_g00005.1 Rsa1.0_05410.1_g00003.1 Rsa1.0_02711.1_g00006.1 Rsa1.0_01173.1_g00007.1 Rsa1.0_00327.1_g00021.1 Rsa1.0_00502.1_g00010.1 Rsa1.0_01471.1_g00004.1 Rsa1.0_02588.1_g00008.1 Rsa1.0_04599.1_g00003.1 Rsa1.0_05864.1_g00001.1 Rsa1.0_05572.1_g00003.1 Rsa1.0_00358.1_g00015.1 Rsa1.0_01166.1_g00005.1 Rsa1.0_00305.1_g00005.1 Rsa1.0_00040.1_g00020.1 Rsa1.0_06721.1_g00001.1 Rsa1.0_00167.1_g00016.1 Rsa1.0_01125.1_g00006.1
Rsa1.0_00088.1_g00026.1 Rsa1.0_00016.1_g00110.1 Rsa1.0_00204.1_g00016.1 Rsa1.0_00572.1_g00011.1 Rsa1.0_03255.1_g00002.1 Rsa1.0_00116.1_g00003.1 Rsa1.0_02588.1_g00002.1 Rsa1.0_00053.1_g00003.1 Rsa1.0_01701.1_g00015.1 Rsa1.0_00056.1_g00069.1 Rsa1.0_00029.1_g00007.1 Rsa1.0_00128.1_g00017.1 Rsa1.0_01001.1_g00003.1 Rsa1.0_00796.1_g00013.1 Rsa1.0_01340.1_g00007.1 Rsa1.0_00719.1_g00002.1 Rsa1.0_00427.1_g00011.1 Rsa1.0_01876.1_g00004.1 Rsa1.0_05360.1_g00001.1 Rsa1.0_00025.1_g00004.1 Rsa1.0_03860.1_g00004.1 Rsa1.0_00451.1_g00020.1 Rsa1.0_03191.1_g00003.1 Rsa1.0_02786.1_g00004.1 Rsa1.0_01495.1_g00007.1
Rsa1.0_02422.1_g00007.1 Rsa1.0_05421.1_g00002.1 Rsa1.0_02126.1_g00002.1 Rsa1.0_00018.1_g00061.1 Rsa1.0_00215.1_g00009.1 Rsa1.0_00409.1_g00019.1 Rsa1.0_01008.1_g00003.1 Rsa1.0_00035.1_g00016.1 Rsa1.0_00024.1_g00028.1 Rsa1.0_00964.1_g00016.1 Rsa1.0_00503.1_g00018.1 Rsa1.0_00073.1_g00020.1 Rsa1.0_01908.1_g00005.1 Rsa1.0_00646.1_g00005.1 Rsa1.0_03037.1_g00006.1 Rsa1.0_04935.1_g00002.1 Rsa1.0_01926.1_g00004.1 Rsa1.0_01512.1_g00007.1 Rsa1.0_00896.1_g00003.1 Rsa1.0_01789.1_g00003.1 Rsa1.0_02389.1_g00006.1 Rsa1.0_03664.1_g00004.1 Rsa1.0_03649.1_g00001.1 Rsa1.0_01853.1_g00003.1 Rsa1.0_01786.1_g00015.1
Rsa1.0_02212.1_g00010.1 Rsa1.0_00078.1_g00008.1 Rsa1.0_02343.1_g00001.1 Rsa1.0_05134.1_g00004.1 Rsa1.0_01969.1_g00005.1 Rsa1.0_00387.1_g00004.1 Rsa1.0_00910.1_g00009.1 Rsa1.0_04218.1_g00008.1 Rsa1.0_01758.1_g00001.1 Rsa1.0_00327.1_g00022.1 Rsa1.0_01634.1_g00012.1 Rsa1.0_00913.1_g00009.1 Rsa1.0_00069.1_g00028.1 Rsa1.0_00005.1_g00014.1 Rsa1.0_05217.1_g00003.1 Rsa1.0_00542.1_g00007.1 Rsa1.0_01126.1_g00013.1 Rsa1.0_04862.1_g00001.1 Rsa1.0_01844.1_g00003.1 Rsa1.0_00611.1_g00005.1 Rsa1.0_03295.1_g00003.1 Rsa1.0_05984.1_g00004.1 Rsa1.0_00208.1_g00007.1 Rsa1.0_04857.1_g00002.1 Rsa1.0_00575.1_g00011.1
Rsa1.0_00018.1_g00034.1 Rsa1.0_00100.1_g00037.1 Rsa1.0_00005.1_g00022.1 Rsa1.0_03774.1_g00005.1 Rsa1.0_00092.1_g00034.1 Rsa1.0_00031.1_g00019.1 Rsa1.0_00038.1_g00024.1 Rsa1.0_00856.1_g00003.1 Rsa1.0_00694.1_g00013.1 Rsa1.0_00622.1_g00002.1 Rsa1.0_04062.1_g00004.1 Rsa1.0_00312.1_g00008.1 Rsa1.0_04310.1_g00001.1 Rsa1.0_05955.1_g00003.1 Rsa1.0_00030.1_g00031.1 Rsa1.0_04140.1_g00002.1 Rsa1.0_00217.1_g00011.1 Rsa1.0_00380.1_g00002.1 Rsa1.0_00280.1_g00005.1 Rsa1.0_00134.1_g00020.1 Rsa1.0_03158.1_g00003.1 Rsa1.0_00017.1_g00049.1 Rsa1.0_02506.1_g00002.1 Rsa1.0_00228.1_g00007.1 Rsa1.0_01527.1_g00006.1
Rsa1.0_01046.1_g00004.1 Rsa1.0_01466.1_g00002.1 Rsa1.0_01945.1_g00004.1 Rsa1.0_00673.1_g00012.1 Rsa1.0_00396.1_g00007.1 Rsa1.0_00566.1_g00006.1 Rsa1.0_00127.1_g00033.1 Rsa1.0_01763.1_g00001.1 Rsa1.0_00382.1_g00030.1 Rsa1.0_00722.1_g00018.1 Rsa1.0_01453.1_g00006.1 Rsa1.0_00218.1_g00033.1 Rsa1.0_01456.1_g00009.1 Rsa1.0_06113.1_g00002.1 Rsa1.0_02220.1_g00004.1 Rsa1.0_01603.1_g00004.1 Rsa1.0_00079.1_g00035.1 Rsa1.0_00030.1_g00037.1 Rsa1.0_01039.1_g00011.1 Rsa1.0_00383.1_g00019.1 Rsa1.0_00324.1_g00021.1 Rsa1.0_01495.1_g00006.1 Rsa1.0_02684.1_g00005.1 Rsa1.0_02043.1_g00012.1 Rsa1.0_00720.1_g00004.1
Rsa1.0_00332.1_g00012.1 Rsa1.0_03953.1_g00003.1 Rsa1.0_00128.1_g00011.1 Rsa1.0_06522.1_g00002.1 Rsa1.0_03138.1_g00004.1 Rsa1.0_00019.1_g00027.1 Rsa1.0_01719.1_g00003.1 Rsa1.0_00038.1_g00025.1 Rsa1.0_01492.1_g00008.1 Rsa1.0_01357.1_g00010.1 Rsa1.0_03028.1_g00002.1 Rsa1.0_00124.1_g00009.1 Rsa1.0_02209.1_g00005.1 Rsa1.0_00040.1_g00019.1 Rsa1.0_01484.1_g00008.1 Rsa1.0_00913.1_g00008.1 Rsa1.0_00123.1_g00033.1 Rsa1.0_05235.1_g00001.1 Rsa1.0_00008.1_g00015.1 Rsa1.0_02470.1_g00001.1 Rsa1.0_01336.1_g00009.1 Rsa1.0_01587.1_g00005.1 Rsa1.0_00145.1_g00007.1 Rsa1.0_01942.1_g00001.1 Rsa1.0_02622.1_g00003.1
Rsa1.0_00033.1_g00056.1 Rsa1.0_02673.1_g00007.1 Rsa1.0_03249.1_g00007.1 Rsa1.0_02975.1_g00005.1 Rsa1.0_03103.1_g00001.1 Rsa1.0_00163.1_g00013.1 Rsa1.0_03521.1_g00009.1 Rsa1.0_01763.1_g00005.1 Rsa1.0_00492.1_g00012.1 Rsa1.0_00116.1_g00037.1 Rsa1.0_06807.1_g00002.1 Rsa1.0_00335.1_g00023.1 Rsa1.0_03601.1_g00004.1 Rsa1.0_00127.1_g00012.1 Rsa1.0_01991.1_g00003.1 Rsa1.0_03125.1_g00007.1 Rsa1.0_03107.1_g00004.1 Rsa1.0_00734.1_g00007.1 Rsa1.0_00064.1_g00035.1 Rsa1.0_04849.1_g00004.1 Rsa1.0_00044.1_g00018.1 Rsa1.0_03834.1_g00004.1 Rsa1.0_00204.1_g00015.1 Rsa1.0_00427.1_g00004.1 Rsa1.0_00464.1_g00012.1
Rsa1.0_00119.1_g00004.1 Rsa1.0_02672.1_g00005.1 Rsa1.0_00179.1_g00039.1 Rsa1.0_00507.1_g00004.1 Rsa1.0_03940.1_g00002.1 Rsa1.0_00642.1_g00023.1 Rsa1.0_00741.1_g00005.1 Rsa1.0_02371.1_g00003.1 Rsa1.0_02008.1_g00007.1 Rsa1.0_01452.1_g00006.1 Rsa1.0_05785.1_g00001.1 Rsa1.0_00734.1_g00013.1 Rsa1.0_00002.1_g00069.1 Rsa1.0_00033.1_g00008.1 Rsa1.0_04107.1_g00001.1 Rsa1.0_05217.1_g00002.1 Rsa1.0_01285.1_g00015.1 Rsa1.0_00116.1_g00031.1 Rsa1.0_00134.1_g00019.1 Rsa1.0_00869.1_g00010.1 Rsa1.0_00817.1_g00014.1 Rsa1.0_00699.1_g00003.1 Rsa1.0_01092.1_g00013.1 Rsa1.0_01602.1_g00006.1 Rsa1.0_00112.1_g00032.1
Rsa1.0_00198.1_g00001.1 Rsa1.0_04405.1_g00003.1 Rsa1.0_00116.1_g00036.1 Rsa1.0_00055.1_g00011.1 Rsa1.0_03261.1_g00003.1 Rsa1.0_00533.1_g00016.1 Rsa1.0_03085.1_g00003.1 Rsa1.0_00017.1_g00116.1 Rsa1.0_00473.1_g00023.1 Rsa1.0_00048.1_g00031.1 Rsa1.0_01112.1_g00018.1 Rsa1.0_00466.1_g00006.1 Rsa1.0_00231.1_g00015.1 Rsa1.0_01263.1_g00010.1 Rsa1.0_00509.1_g00001.1 Rsa1.0_01696.1_g00019.1 Rsa1.0_00357.1_g00011.1 Rsa1.0_01701.1_g00007.1 Rsa1.0_02068.1_g00011.1 Rsa1.0_03223.1_g00004.1 Rsa1.0_02588.1_g00003.1 Rsa1.0_02488.1_g00006.1 Rsa1.0_01008.1_g00002.1 Rsa1.0_00385.1_g00004.1 Rsa1.0_04053.1_g00003.1
Rsa1.0_00811.1_g00004.1 Rsa1.0_00896.1_g00001.1 Rsa1.0_00627.1_g00008.1 Rsa1.0_04238.1_g00003.1 Rsa1.0_03165.1_g00004.1 Rsa1.0_00849.1_g00010.1 Rsa1.0_00580.1_g00008.1 Rsa1.0_05748.1_g00002.1 Rsa1.0_00246.1_g00020.1 Rsa1.0_04894.1_g00004.1 Rsa1.0_01466.1_g00010.1 Rsa1.0_00087.1_g00069.1 Rsa1.0_01579.1_g00005.1 Rsa1.0_01251.1_g00002.1 Rsa1.0_00955.1_g00006.1 Rsa1.0_00038.1_g00032.1 Rsa1.0_00100.1_g00033.1 Rsa1.0_00033.1_g00038.1 Rsa1.0_01097.1_g00009.1 Rsa1.0_00602.1_g00013.1 Rsa1.0_07008.1_g00001.1 Rsa1.0_00867.1_g00009.1 Rsa1.0_00006.1_g00062.1 Rsa1.0_04178.1_g00004.1 Rsa1.0_00073.1_g00011.1
Rsa1.0_01206.1_g00005.1 Rsa1.0_00087.1_g00112.1 Rsa1.0_00092.1_g00035.1 Rsa1.0_01077.1_g00012.1 Rsa1.0_03646.1_g00003.1 Rsa1.0_00067.1_g00052.1 Rsa1.0_03606.1_g00002.1 Rsa1.0_00064.1_g00019.1 Rsa1.0_05230.1_g00003.1 Rsa1.0_00329.1_g00037.1 Rsa1.0_01194.1_g00007.1 Rsa1.0_02003.1_g00007.1 Rsa1.0_00628.1_g00025.1 Rsa1.0_00201.1_g00036.1 Rsa1.0_00773.1_g00004.1 Rsa1.0_01865.1_g00008.1 Rsa1.0_00038.1_g00034.1 Rsa1.0_01213.1_g00005.1 Rsa1.0_02536.1_g00003.1 Rsa1.0_00697.1_g00006.1 Rsa1.0_00222.1_g00025.1 Rsa1.0_00192.1_g00004.1 Rsa1.0_00073.1_g00010.1 Rsa1.0_00136.1_g00018.1 Rsa1.0_00961.1_g00006.1
Rsa1.0_03482.1_g00003.1 Rsa1.0_01749.1_g00006.1 Rsa1.0_00383.1_g00035.1 Rsa1.0_00016.1_g00061.1 Rsa1.0_00545.1_g00009.1 Rsa1.0_00002.1_g00056.1 Rsa1.0_01662.1_g00007.1 Rsa1.0_01951.1_g00009.1 Rsa1.0_02867.1_g00003.1 Rsa1.0_00727.1_g00006.1 Rsa1.0_04296.1_g00005.1 Rsa1.0_00512.1_g00005.1 Rsa1.0_00249.1_g00014.1 Rsa1.0_00005.1_g00015.1 Rsa1.0_00237.1_g00001.1 Rsa1.0_03605.1_g00003.1 Rsa1.0_01616.1_g00005.1 Rsa1.0_00078.1_g00034.1 Rsa1.0_00576.1_g00025.1 Rsa1.0_00344.1_g00019.1 Rsa1.0_00833.1_g00001.1 Rsa1.0_00198.1_g00009.1 Rsa1.0_00097.1_g00021.1 Rsa1.0_06705.1_g00003.1 Rsa1.0_02672.1_g00003.1
Rsa1.0_00027.1_g00057.1 Rsa1.0_01419.1_g00008.1 Rsa1.0_00033.1_g00004.1 Rsa1.0_01749.1_g00002.1 Rsa1.0_00205.1_g00033.1 Rsa1.0_02220.1_g00008.1 Rsa1.0_03003.1_g00005.1 Rsa1.0_00955.1_g00007.1 Rsa1.0_00596.1_g00017.1 Rsa1.0_00688.1_g00013.1 Rsa1.0_00190.1_g00023.1 Rsa1.0_00782.1_g00014.1 Rsa1.0_04651.1_g00002.1 Rsa1.0_04286.1_g00002.1 Rsa1.0_04563.1_g00004.1 Rsa1.0_00107.1_g00054.1 Rsa1.0_01587.1_g00006.1 Rsa1.0_05383.1_g00003.1 Rsa1.0_02039.1_g00004.1 Rsa1.0_01484.1_g00009.1 Rsa1.0_04005.1_g00005.1 Rsa1.0_00073.1_g00014.1 Rsa1.0_00542.1_g00006.1 Rsa1.0_02314.1_g00004.1 Rsa1.0_00230.1_g00016.1
Rsa1.0_04126.1_g00006.1 Rsa1.0_02477.1_g00003.1 Rsa1.0_05676.1_g00002.1 Rsa1.0_02923.1_g00006.1 Rsa1.0_00178.1_g00007.1 Rsa1.0_00080.1_g00009.1 Rsa1.0_00100.1_g00027.1 Rsa1.0_00915.1_g00011.1 Rsa1.0_01137.1_g00007.1 Rsa1.0_01727.1_g00002.1 Rsa1.0_02340.1_g00008.1 Rsa1.0_03636.1_g00003.1 Rsa1.0_06807.1_g00001.1 Rsa1.0_00485.1_g00012.1 Rsa1.0_00882.1_g00011.1 Rsa1.0_02168.1_g00001.1 Rsa1.0_01076.1_g00009.1 Rsa1.0_04670.1_g00003.1 Rsa1.0_00592.1_g00012.1 Rsa1.0_00591.1_g00004.1 Rsa1.0_00453.1_g00013.1 Rsa1.0_01086.1_g00001.1 Rsa1.0_06104.1_g00001.1 Rsa1.0_00881.1_g00008.1 Rsa1.0_00417.1_g00015.1
Rsa1.0_00178.1_g00008.1 Rsa1.0_03190.1_g00004.1 Rsa1.0_00387.1_g00019.1 Rsa1.0_00095.1_g00008.1 Rsa1.0_05354.1_g00001.1 Rsa1.0_03294.1_g00006.1 Rsa1.0_01323.1_g00005.1 Rsa1.0_06803.1_g00003.1 Rsa1.0_00161.1_g00022.1 Rsa1.0_03741.1_g00003.1 Rsa1.0_04991.1_g00001.1 Rsa1.0_03005.1_g00001.1 Rsa1.0_00376.1_g00017.1 Rsa1.0_01039.1_g00005.1 Rsa1.0_00119.1_g00013.1 Rsa1.0_00817.1_g00015.1 Rsa1.0_00326.1_g00014.1 Rsa1.0_00009.1_g00016.1 Rsa1.0_01352.1_g00006.1 Rsa1.0_00601.1_g00009.1 Rsa1.0_00305.1_g00004.1 Rsa1.0_00096.1_g00028.1 Rsa1.0_00188.1_g00007.1 Rsa1.0_01081.1_g00003.1 Rsa1.0_00154.1_g00017.1
Rsa1.0_00108.1_g00077.1 Rsa1.0_00029.1_g00035.1 Rsa1.0_01001.1_g00004.1 Rsa1.0_01992.1_g00004.1 Rsa1.0_00218.1_g00025.1 Rsa1.0_00663.1_g00010.1 Rsa1.0_00651.1_g00008.1 Rsa1.0_00034.1_g00014.1 Rsa1.0_01100.1_g00001.1 Rsa1.0_01136.1_g00003.1 Rsa1.0_00087.1_g00106.1 Rsa1.0_00031.1_g00041.1 Rsa1.0_02922.1_g00010.1 Rsa1.0_03319.1_g00002.1 Rsa1.0_01960.1_g00003.1 Rsa1.0_01100.1_g00002.1 Rsa1.0_00089.1_g00032.1 Rsa1.0_00151.1_g00011.1 Rsa1.0_00476.1_g00024.1 Rsa1.0_00437.1_g00003.1 Rsa1.0_02320.1_g00002.1 Rsa1.0_05015.1_g00001.1 Rsa1.0_00513.1_g00015.1 Rsa1.0_00019.1_g00070.1 Rsa1.0_05984.1_g00002.1
Rsa1.0_01405.1_g00013.1 Rsa1.0_01993.1_g00002.1 Rsa1.0_00519.1_g00007.1 Rsa1.0_00505.1_g00017.1 Rsa1.0_00067.1_g00069.1 Rsa1.0_00427.1_g00009.1 Rsa1.0_01126.1_g00005.1 Rsa1.0_00100.1_g00034.1 Rsa1.0_00553.1_g00005.1 Rsa1.0_00165.1_g00011.1 Rsa1.0_00888.1_g00013.1 Rsa1.0_01700.1_g00002.1 Rsa1.0_05864.1_g00003.1 Rsa1.0_00288.1_g00020.1 Rsa1.0_04140.1_g00003.1 Rsa1.0_00043.1_g00022.1 Rsa1.0_00131.1_g00051.1 Rsa1.0_00193.1_g00006.1 Rsa1.0_05081.1_g00003.1 Rsa1.0_01388.1_g00004.1 Rsa1.0_01693.1_g00002.1 Rsa1.0_02185.1_g00003.1 Rsa1.0_01061.1_g00014.1 Rsa1.0_00058.1_g00019.1 Rsa1.0_01023.1_g00009.1
Rsa1.0_00739.1_g00002.1 Rsa1.0_03832.1_g00003.1 Rsa1.0_04220.1_g00002.1 Rsa1.0_02289.1_g00004.1 Rsa1.0_00415.1_g00012.1 Rsa1.0_05669.1_g00003.1 Rsa1.0_01409.1_g00003.1 Rsa1.0_00166.1_g00008.1 Rsa1.0_00525.1_g00002.1
